Organism: Breznakibacter xylanolyticus. Proteins placed by automatic annotation (unreviewed entries).

Sub-pathway: XMP from IMP
Step 1 of 1: IMP dehydrogenase (EC 1.1.1.205). Genes: guaB (LX69_02776, A0A2W7NNX3)
  IMP + NAD(+) + H2O = XMP + NADH + H(+) [RHEA:11708]

Pathway: XMP biosynthesis via de novo pathway (purine metabolism) in Breznakibacter xylanolyticus.
